L-proline biosynthesis in Brucella ovis ATCC 25840

Class: Amino-acid biosynthesis. Proteins placed by automatic annotation (unreviewed entries).

Sub-pathway: L-proline from L-glutamate 5-semialdehyde
Step 1 of 1: pyrroline-5-carboxylate reductase (EC 1.5.1.2). Genes: proC (BOV_A0732, A0A0H3ATB4)
  L-proline + NAD(+) = (S)-1-pyrroline-5-carboxylate + NADH + 2 H(+) [RHEA:14105]
  L-proline + NADP(+) = (S)-1-pyrroline-5-carboxylate + NADPH + 2 H(+) [RHEA:14109]
